Two-component system - Metamycoplasma alkalescens
KEGG pathway mala02020
Organism: Metamycoplasma alkalescens (Prokaryotes > Bacteria > Mycoplasmatota > Metamycoplasma)
The steps and any description are KEGG's general ones. This genome's genes are matched to them by orthology.
Class: Environmental Information Processing > Signal transduction

Genes:
NCTC10135_00147: Calcium-transporting ATPase lmo0841 [K01547; EC 7.2.2.6]
dnaA_1 (NCTC10135_00001): chromosomal replication initiator protein DnaA [K02313]
